# Protein biosynthesis > translation initiation > Pre-Initiation Complex (PIC) module > eIF2 Met-tRNA binding factor activity > eIF2-alpha kinase co-activator (ILITHYIA/GCN1)

Organism: Schrenkiella parvula
Source: MapMan bin assignment (PLAZA 5.0)

Genes assigned to this bin (1):
- SpUn0003_0310

Identifier: 17.4.1.2.6
Parent bin: Protein biosynthesis > translation initiation > Pre-Initiation Complex (PIC) module > eIF2 Met-tRNA binding factor activity
